Organism: Bisgaardia hudsonensis. Proteins placed by automatic annotation (unreviewed entries).

Sub-pathway: 2-hydroxy-3-oxobutyl phosphate from D-ribulose 5-phosphate
Step 1 of 1: 3,4-dihydroxy-2-butanone-4-phosphate synthase (EC 4.1.99.12). Genes: ribB (EV697_104106, A0A4R2MT10)
  D-ribulose 5-phosphate = (2S)-2-hydroxy-3-oxobutyl phosphate + formate + H(+) [RHEA:18457]

Sub-pathway: 5-amino-6-(D-ribitylamino)uracil from GTP
Step 1 of 4: GTP cyclohydrolase II (EC 3.5.4.25). Genes: ribA (EV697_102359, A0A4R2N1R9)
  GTP + 4 H2O = 2,5-diamino-6-hydroxy-4-(5-phosphoribosylamino)-pyrimidine + formate + 2 phosphate + 3 H(+) [RHEA:23704]
Step 2 of 4: diaminohydroxyphosphoribosylaminopyrimidine deaminase (EC 3.5.4.26); 5-amino-6-(5-phosphoribosylamino)uracil reductase (EC 1.1.1.193). Genes: EV697_102373 (A0A4R2N1N6)
  2,5-diamino-6-hydroxy-4-(5-phosphoribosylamino)-pyrimidine + H2O + H(+) = 5-amino-6-(5-phospho-D-ribosylamino)uracil + NH4(+) [RHEA:21868]
  5-amino-6-(5-phospho-D-ribitylamino)uracil + NADP(+) = 5-amino-6-(5-phospho-D-ribosylamino)uracil + NADPH + H(+) [RHEA:17845]

Sub-pathway: riboflavin from 2-hydroxy-3-oxobutyl phosphate and 5-amino-6-(D-ribitylamino)uracil
Step 1 of 2: 6,7-dimethyl-8-ribityllumazine synthase (EC 2.5.1.78). Genes: ribH (EV697_101510, A0A4R2N3F8)
  (2S)-2-hydroxy-3-oxobutyl phosphate + 5-amino-6-(D-ribitylamino)uracil = 6,7-dimethyl-8-(1-D-ribityl)lumazine + phosphate + 2 H2O + H(+) [RHEA:26152]

Pathway: riboflavin biosynthesis (cofactor biosynthesis) in Bisgaardia hudsonensis.
